DTDP-L-rhamnose biosynthesis in Anabaena cylindrica PCC 7122

Class: Carbohydrate biosynthesis. Proteins placed by automatic annotation (unreviewed entries).

Member: dTDP-4-dehydrorhamnose 3,5-epimerase (EC 5.1.3.13). Genes: Anacy_0287 (K9ZAX6)
  dTDP-4-dehydro-6-deoxy-alpha-D-glucose = dTDP-4-dehydro-beta-L-rhamnose [RHEA:16969]
Other members. Genes: Anacy_1934 (K9ZFR2)
